Lysine Biosynthesis (SMP0383978)

Organism: Escherichia coli APEC O1
Category: Metabolite Pathway / Metabolic

Description:
Lysine is biosynthesized from L-aspartic acid. L-Aspartic acid can be incorporated into the cell through various methods: C4 dicarboxylate/orotate:H+ symporter, glutamate/aspartate:H+ symporter GltP, dicarboxylate transporter, C4 dicarboxylate/C4 monocarboxylate transporter DauA, and glutamate/aspartate ABC transporter. L-Aspartic acid is phosphorylated by an ATP-driven aspartate kinase resulting in ADP and L-aspartyl-4-phosphate. L-Aspartyl-4-phosphate is then dehydrogenated through an NADPH-driven aspartate semialdehyde dehydrogenase resulting in a release of phosphate, NADP, and L-aspartic 4-semialdehyde (involved in methionine biosynthesis). L-Aspartic 4-semialdehyde interacts with a pyruvic acid through a 4-hydroxy-tetrahydrodipicolinate synthase resulting in a release of hydrogen ion, water, and (2S,4S)-4-hydroxy-2,3,4,5-tetrahydrodipicolinate. The latter compound is then reduced by an NADPH-driven 4-hydroxy-tetrahydrodipicolinate reductase resulting in a release of water, NADP, and (S)-2,3,4,5-tetrahydrodipicolinate, This compound interacts with succinyl-CoA and water through a tetrahydrodipicolinate succinylase resulting in a release of coenzyme A and N-succinyl-2-amino-6-ketopimelate. This compound interacts with L-glutamic acid through an N-succinyldiaminopimelate aminotransferase resulting in oxoglutaric acid and N-succinyl-L,L-2,6-diaminopimelate. The latter compound is then desuccinylated by reacting with water through an N-succinyl-L-diaminopimelate desuccinylase resulting in a succinic acid and L,L-diaminopimelate. This compound is then isomerized through a diaminopimelate epimerase resulting in a meso-diaminopimelate (involved in peptidoglycan biosynthesis I). This compound is then decarboxylated by a diaminopimelate decarboxylase resulting in a release of carbon dioxide and L-lysine. L-Lysine is then incorporated into the lysine degradation pathway. Lysine also regulates its own biosynthesis by repressing dihydrodipicolinate synthase and also by repressing lysine-sensitive aspartokinase 3. Diaminopielate is a precursor for lysine as well as other cell wall components. Synthesis of lysine starts by converting L-aspartic acid (L-aspartate) to L-Aspartyl-4-phosphate by aspartate kinase. L-Aspartyl-4-phosphate transforms to form L-aspartic 4-semialdehyde (L-aspartate semialdehyde) by aspartate semialdehyde dehydrogenase with NADPH. L-aspartic 4-semialdehyde can start the metabolic pathway of synthesis of methionine as well as synthesis of threonine. Aspartate kinase can be regulated by its end product: L-Lysine.

Proteins:
Dihydrodipicolinate synthase; Lysine-sensitive aspartokinase 3; Putative sulfate transporter ychM; Anaerobic C4-dicarboxylate transporter dcuC; Anaerobic C4-dicarboxylate transporter dcuB; Proton glutamate symport protein; Aerobic C4-dicarboxylate transport protein; Diaminopimelate decarboxylase; Aspartate-semialdehyde dehydrogenase; Dihydrodipicolinate reductase; 2,3,4,5-tetrahydropyridine-2,6-dicarboxylate N-succinyltransferase; Acetylornithine/succinyldiaminopimelate aminotransferase; Succinyl-diaminopimelate desuccinylase; Diaminopimelate epimerase; Glutamate/aspartate transport ATP-binding protein gltL; Glutamate/aspartate transport system permease protein gltK; Glutamate/aspartate transport system permease protein gltJ; Glutamate/aspartate periplasmic-binding protein; Anaerobic C4-dicarboxylate transporter dcuA

Genes in the diagram:
dapA, lysC, ychM, dcuC, dcuB, gltP, dctA, lysA, asd, dapB, dapD, argD, dapE, dapF, gltL, gltK, gltJ, gltI, dcuA

Compounds and other labels in the diagram:
(2S,4S)-4-hydroxy-2,3,4,5-tetrahydrodipicolinate; (S)-2,3,4,5-tetrahydrodipicolinate; L,L-diaminopimelate; L-aspartic 4-semialdehyde; L-Aspartic acid; L-Aspartyl-4-phosphate; L-Glutamic acid; L-Lysine; meso-diaminopimelate; N-Succinyl-2-amino-6-ketopimelate; N-Succinyl-L,L-2,6-diaminopimelate; NADP; NADPH; Oxoglutaric acid; Pyruvic acid; Succinic acid; Succinyl-CoA

Reactions among these elements:
1. L,L-diaminopimelate => meso-diaminopimelate; enzyme: diaminopimelate epimerase
2. meso-diaminopimelate + Hydrogen Ion => L-Lysine + Carbon dioxide; enzyme: diaminopimelate decarboxylase, Diaminopimelate decarboxylase

References:
PMID 6350601, PMID 6417111, PMID 6411928, PMID 3003049, PMID 6312411, PMID 8265357, PMID 6143662, PMID 9278503, PMID 16738553, PMID 3514578, PMID 9205837, PMID 6094578, PMID 1630901, PMID 6094577, PMID 8202364, PMID 2199330